Pathway: Carbon fixation pathways in prokaryotes - Nibribacter ruber
KEGG pathway nib00720
Organism: Nibribacter ruber (Prokaryotes > Bacteria > Bacteroidota > Nibribacter)
The steps and any description are KEGG's general ones. This genome's genes are matched to them by orthology.
Class: Metabolism > Energy metabolism

[Reductive citrate cycle (Arnon-Buchanan cycle) (module M00173, partly present)]
Step 1: Acetyl-CoA => Pyruvate. Reaction R01196 or R10866. No gene is listed for this step.
Step 2: Pyruvate => Phosphoenolpyruvate. Reaction R00199 or R00206. No gene is listed for this step.
Step 3: Phosphoenolpyruvate => Oxaloacetate. Reaction R00345. No gene is listed for this step.
* Alternative to steps 2-3: Pyruvate => Oxaloacetate. ATP + Pyruvate + HCO3- <=> ADP + Orthophosphate + Oxaloacetate (R00344, EC 6.4.1.1). Catalysed by pyruvate carboxylase: GU926_00915.
Step 4: Oxaloacetate => (S)-Malate. (S)-Malate + NAD+ <=> Oxaloacetate + NADH + H+ (R00342, EC 1.1.1.37). Catalysed by malate dehydrogenase: mdh (GU926_07135).
Step 5: (S)-Malate <=> Fumarate. (S)-Malate <=> Fumarate + H2O (R01082, EC 4.2.1.2). Catalysed by fumarate hydratase, class II: fumC (GU926_12105).
Step 6: Fumarate <=> Succinate. Quinone + Succinate <=> Hydroquinone + Fumarate (R02164, EC 1.3.5.1). Catalysed by succinate dehydrogenase flavoprotein subunit: sdhA (GU926_05325); succinate dehydrogenase iron-sulfur subunit: GU926_05330; succinate dehydrogenase cytochrome b subunit: GU926_05320.
Step 7: Succinate => Succinyl-CoA. ATP + Succinate + CoA <=> ADP + Orthophosphate + Succinyl-CoA (R00405, EC 6.2.1.5). Catalysed by succinyl-CoA synthetase alpha subunit: sucD (GU926_09040); succinyl-CoA synthetase beta subunit: sucC (GU926_05130).
Step 8: Succinyl-CoA => 2-Oxoglutarate. Reaction R01197. No gene is listed for this step.
Step 9: 2-Oxoglutarate => Isocitrate. Isocitrate + NADP+ <=> 2-Oxoglutarate + CO2 + NADPH + H+ (R00267, EC 1.1.1.42). Catalysed by isocitrate dehydrogenase: GU926_09315.
Step 10: Isocitrate => cis-Aconitate. Isocitrate <=> cis-Aconitate + H2O (R01900, EC 4.2.1.3). Catalysed by aconitate hydratase A / 2-methylisocitrate dehydratase: GU926_05245.
Step 11: cis-Aconitate => Citrate. Citrate <=> cis-Aconitate + H2O (R01325, EC 4.2.1.3). Catalysed by aconitate hydratase A / 2-methylisocitrate dehydratase: GU926_05245.
Step 12: Citrate => (3S)-Citryl-CoA. Reaction R01322. No gene is listed for this step.
Step 13: (3S)-Citryl-CoA => Oxaloacetate + Acetyl-CoA. Reaction R00354. No gene is listed for this step.

[Further reactions]
* Acetyl-CoA => Malonyl-CoA. ATP + Acetyl-CoA + HCO3- <=> ADP + Orthophosphate + Malonyl-CoA (R00742, EC 6.4.1.2). Catalysed by acetyl-CoA carboxylase, biotin carboxylase subunit: accC (GU926_00765); acetyl-CoA carboxylase carboxyl transferase subunit alpha: GU926_03070; acetyl-CoA carboxylase carboxyl transferase subunit beta: GU926_08010; acetyl-CoA carboxylase biotin carboxyl carrier protein: accB (GU926_00770).
* (S)-Methylmalonyl-CoA => (R)-Methylmalonyl-CoA. (R)-Methylmalonyl-CoA <=> (S)-Methylmalonyl-CoA (R02765, EC 5.1.99.1). Catalysed by methylmalonyl-CoA/ethylmalonyl-CoA epimerase: mce (GU926_06015).
* (R)-Methylmalonyl-CoA <=> Succinyl-CoA (R00833, EC 5.4.99.2). Catalysed by methylmalonyl-CoA mutase: GU926_07345, scpA (GU926_07355).
* Acetoacetyl-CoA => Acetyl-CoA. 2 Acetyl-CoA <=> CoA + Acetoacetyl-CoA (R00238, EC 2.3.1.9). Catalysed by acetyl-CoA C-acetyltransferase: GU926_04220.
* 10-Formyltetrahydrofolate => 5,10-Methenyltetrahydrofolate. 5,10-Methenyltetrahydrofolate + H2O <=> 10-Formyltetrahydrofolate + H+ (R01655, EC 3.5.4.9). Catalysed by methylenetetrahydrofolate dehydrogenase (NADP+) / methenyltetrahydrofolate cyclohydrolase: GU926_03235.
* 5,10-Methenyltetrahydrofolate => 5,10-Methylenetetrahydrofolate. 5,10-Methylenetetrahydrofolate + NADP+ <=> 5,10-Methenyltetrahydrofolate + NADPH (R01220, EC 1.5.1.5). Catalysed by methylenetetrahydrofolate dehydrogenase (NADP+) / methenyltetrahydrofolate cyclohydrolase: GU926_03235.
* 5,10-Methylenetetrahydrofolate => 5-Methyltetrahydrofolate. 5-Methyltetrahydrofolate + NAD+ <=> 5,10-Methylenetetrahydrofolate + NADH + H+ (R07168, EC 1.5.1.54). Catalysed by methylenetetrahydrofolate reductase (NADH): metF (GU926_08880).
* Acetate => Acetyl-CoA. ATP + Acetate + CoA <=> AMP + Diphosphate + Acetyl-CoA (R00235, EC 6.2.1.1). Catalysed by acetyl-CoA synthetase: acs (GU926_07700).
